Glycogen biosynthesis in Ustilaginoidea virens

Class: Glycan biosynthesis. Proteins placed by automatic annotation (unreviewed entries).

Member: glycogen(starch) synthase (EC 2.4.1.11). Genes: UV8b_02746 (A0A8E5HN25)
  [(1->4)-alpha-D-glucosyl](n) + UDP-alpha-D-glucose = [(1->4)-alpha-D-glucosyl](n+1) + UDP + H(+) [RHEA:18549]
Other members. Genes: UV8b_05055 (A0A1B5KV71)
